Organism: Stakelama pacifica. Proteins placed by automatic annotation (unreviewed entries).

Sub-pathway: UDP-alpha-D-glucuronate from UDP-alpha-D-glucose
Step 1 of 1: UDP-glucose 6-dehydrogenase (EC 1.1.1.22). Genes: EV664_1302 (A0A4R6FBT5)
  UDP-alpha-D-glucose + 2 NAD(+) + H2O = UDP-alpha-D-glucuronate + 2 NADH + 3 H(+) [RHEA:23596]

Pathway: UDP-alpha-D-glucuronate biosynthesis (nucleotide-sugar biosynthesis) in Stakelama pacifica.
